EMBL GEMs Paenibacillus dendritiformis C454: Starch and sucrose metabolism
Organism: Paenibacillus dendritiformis C454
3 reactions and 4 genes.
The model file names no subsystems; reactions are grouped by the subsystem or pathway that their identifiers have in BiGG, VMH, KEGG or MetaCyc, so a group may be only a fragment of its pathway.

- H2O + Cellobiose => 2 D-Glucose in the cytosol. Beta-glucosidase (EC 3.2.1.74), encoded by WP_006677446.1 or WP_006678787.1.
- H2O + Maltose => 2 D-Glucose in the cytosol. Alpha glucosidase (EC 3.2.1.20), encoded by WP_006679231.1.
- Maltose + Phosphate => D-Glucose + Beta D Glucose 1 phosphate in the cytosol. Maltose phosphorylase (EC 2.4.1.8), encoded by WP_006678700.1.

Genes: WP_006677446.1, WP_006678787.1, WP_006679231.1, WP_006678700.1